# Lipid metabolism > glycerolipid biosynthesis > phosphatidate > plastidial phosphatidate biosynthesis > glycerol-3-phosphate acyltransferase (ATS1)

Organism: Capsicum annuum
Source: MapMan bin assignment (PLAZA 5.0)

Genes assigned to this bin (1):
- CAN.G726.25

Identifier: 5.2.1.1.2
Parent bin: Lipid metabolism > glycerolipid biosynthesis > phosphatidate > plastidial phosphatidate biosynthesis
